A KEGG organism pathway
Organism: Pseudoxanthomonas winnipegensis (Prokaryotes > Bacteria > other Gammaproteobacteria > Pseudoxanthomonas)
The steps and any description are KEGG's general ones. This genome's genes are matched to them by orthology.

Reactions
- 3-Oxo-OPC8-CoA => OPC6-CoA. OPC6-CoA + Acetyl-CoA <=> CoA + 3-Oxo-OPC8-CoA (R07891, EC 2.3.1.16). Catalysed by acetyl-CoA acyltransferase: MWN52_09145.
- 3-Oxo-OPC6-CoA => OPC4-CoA. OPC4-CoA + Acetyl-CoA <=> CoA + 3-Oxo-OPC6-CoA (R07895, EC 2.3.1.16). Catalysed by acetyl-CoA acyltransferase: MWN52_09145.
- 3-Oxo-OPC4-CoA => (+)-7-Isojasmonic acid CoA. (+)-7-Isojasmonic acid CoA + Acetyl-CoA <=> CoA + 3-Oxo-OPC4-CoA (R07899, EC 2.3.1.16). Catalysed by acetyl-CoA acyltransferase: MWN52_09145.
- Phosphatidylcholine => (9Z,12Z,15Z)-Octadecatrienoic acid. Phosphatidylcholine + H2O <=> 1-Acyl-sn-glycero-3-phosphocholine + (9Z,12Z,15Z)-Octadecatrienoic acid (R07859, EC 3.1.1.4). Catalysed by phospholipase A1/A2: MWN52_10815.
- Phosphatidylcholine => (9Z,12Z,15Z)-Octadecatrienoic acid. Phosphatidylcholine + H2O <=> 2-Acyl-sn-glycero-3-phosphocholine + (9Z,12Z,15Z)-Octadecatrienoic acid (R07860, EC 3.1.1.32). Catalysed by phospholipase A1/A2: MWN52_10815; cGAMP-activated phospholipase: MWN52_04360.

Name of this pathway: alpha-Linolenic acid metabolism - Pseudoxanthomonas winnipegensis
KEGG pathway pwi00592
Class: Metabolism > Lipid metabolism
